TRNA-queuosine biosynthesis in Larkinella rosea

Class: tRNA modification. Proteins placed by automatic annotation (unreviewed entries).

Member: tRNA-guanosine(34) preQ1 transglycosylase (EC 2.4.2.29). Genes: tgt (EHT25_30045, A0A3P1BDP8)
  7-aminomethyl-7-carbaguanine + guanosine(34) in tRNA = 7-aminomethyl-7-carbaguanosine(34) in tRNA + guanine [RHEA:24104]
Member: S-adenosylmethionine:tRNA ribosyltransferase-isomerase (EC 2.4.99.17). Genes: queA (EHT25_32445, A0A3P1B9I4), queA (EHT25_22580, A0A3P1BJ20)
  7-aminomethyl-7-carbaguanosine(34) in tRNA + S-adenosyl-L-methionine = epoxyqueuosine(34) in tRNA + adenine + L-methionine + 2 H(+) [RHEA:32155]
Member: epoxyqueuosine reductase (EC 1.17.99.6). Genes: queG (EHT25_07620, A0A3P1C2M9)
  epoxyqueuosine(34) in tRNA + AH2 = queuosine(34) in tRNA + A + H2O [RHEA:32159]
